Organism: Antarctobacter aquimaris. Proteins placed by automatic annotation (unreviewed entries).

Sub-pathway: alpha-ribazole from 5,6-dimethylbenzimidazole
Step 1 of 2: nicotinate-nucleotide--dimethylbenzimidazole phosphoribosyltransferase (EC 2.4.2.21). Genes: cobU (MAA8898_01117, A0A238K205)
  5,6-dimethylbenzimidazole + nicotinate beta-D-ribonucleotide = alpha-ribazole 5'-phosphate + nicotinate + H(+) [RHEA:11196]

Pathway: alpha-ribazole biosynthesis (nucleoside biosynthesis) in Antarctobacter aquimaris.
